Malonyl-CoA biosynthesis in Marinigracilibium pacificum

Class: Lipid metabolism. Proteins placed by automatic annotation (unreviewed entries).

Sub-pathway: malonyl-CoA from acetyl-CoA
Step 1 of 1: biotin carboxylase (EC 6.3.4.14). Genes: accC (HH304_20160, A0A848J8I0)
  N(6)-biotinyl-L-lysyl-[protein] + hydrogencarbonate + ATP = N(6)-carboxybiotinyl-L-lysyl-[protein] + ADP + phosphate + H(+) [RHEA:13501]
Step 1 of 1: acetyl-CoA carboxytransferase (EC 2.1.3.15). Genes: accA (HH304_07300, A0A848J4W3), accD (HH304_14635, A0A848J9B6)
  N(6)-carboxybiotinyl-L-lysyl-[protein] + acetyl-CoA = N(6)-biotinyl-L-lysyl-[protein] + malonyl-CoA [RHEA:54728]

Not placed at a step:
Other members. Genes: accC (HH304_06620, A0A848IWM1)
